A KEGG organism pathway
Organism: Takifugu rubripes (torafugu) (Eukaryotes > Animals > Fishes > other Teleostei)
The steps and any description are KEGG's general ones. This genome's genes are matched to them by orthology.

Interactions and regulation (reference wiring, genes placed by orthology):
- Key: -> activation, -| inhibition, => induced expression, =| repressed expression, --- binding, -+- dissociation, ..> indirect effect, -/- lost interaction, ... state change.
- Acetylcholine -> chrm2a group (chrm2a, chrm3a, chrm3b, chrm4a, chrm4b, chrm5a, 101067250 [CHRM2])
- L-Adrenaline/L-Noradrenaline -> adra1ab group (adra1ab, adra1d, adra2a, adra2b, adra2db, adra2c, adrb1, adrb3a, 101064972 [ADRA2A], 101069434 [ADRA2B], 101078477 [ADRA2C], 101078692 [ADRA2C])
- Dopamine -> drd1b group (drd1b, drd2a, drd3, drd4a, drd4b, drd5a, 101065811 [DRD2], 101064220 [DRD5])
- 101072941 [POMC] -> mc1r group (mc1r, mc2r, mc4r, mc5ra)
- f2 group (f2, plg, 101062045 [PRSS1_2_3], 101064442 [PRSS1_2_3], 101064664 [PRSS1_2_3], 101066992 [PRSS1_2_3], 101067258 [PRSS1_2_3], 101071041 [PRSS1_2_3], 101071730 [PRSS1_2_3], 105416692 [PRSS1_2_3], 105416693 [PRSS1_2_3], 105417669 [PRSS1_2_3], 105418898 [PRSS1_2_3], 105419962 [PRSS1_2_3], 101067058 [GZMA], 101077455 [GZMA], 105416203 [GZMA], 115247485 [GZMA]) -> f2r/f2rl1.2/101078307 [F2R]
- uts2a -> uts2r4/uts2r3/uts2r1
- avp -> avpr1aa/101066602 [AVPR1A]
- Anandamide/2-Arachidonoylglycerol -> cnr1/cnr2/101066637 [CNR1]
- 2-Acetyl-1-alkyl-sn-glycero-3-phosphocholine -> ptafr/101066541 [PTAFR]
- calca group (calca, adma, admb, adm5, adm2a, iapp) -> calcr
- crhb/ucn1/ucn3l -> crhr1/crhr2
- Calcitonin -> calcr
- lypd6 -> chrna1 group (chrna1, chrna2b, chrna3, chrna6, chrna11, chrna9a, chrna10a, chrnb1l, chrnb1, chrnb2, chrnb3a, chrnb4, chrnd, chrne, chrng, 446021 [CHRNA3], 446090 [CHRNA4], 105419552 [CHRNA5], 446032 [CHRNA5], 446023 [CHRNA6], 446017 [CHRNA7], 446024 [CHRNA7], 446089 [CHRNA7], 446091 [CHRNA7], 446027 [CHRNA9], 446028 [CHRNA10], 446025 [CHRNB1], 446030 [CHRNB2], 446093 [CHRNB2], 446016 [CHRNB3], 115246419 [CHRNB4], 446019 [CHRNB4])
- N-Acetylaspartylglutamate -> grin1b group (grin1b, grin1a, grin2aa, grin2bb, grin2ba, grin2ca, grin2da, grin2db, grin3ba, 101068341 [GRIN2C])
- 4-Aminobutanoate -> gabra6b group (gabra6b, gabra1, gabra5, gabra4, gabra6a, gabra2b, gabra3, gabrb2b, gabrb3, gabrb2a, gabrd, gabrg3, gabrg2, gabrzb, gabrp, gabrr2a, gabrr3a, gabrb4, 101062911 [GABRA], 101073140 [GABRB], 101062692 [GABRG], 101063211 [GABRR], 101075576 [GABRR], 115248165 [GABRQ])
- Acetylcholine -> chrna1 group
- Serotonin -> htr1aa group (htr1aa, htr1b, htr1a-B, htr1d, htr1fa, htr2b, htr2cl1, htr4, htr5ab, htr6, 101078030 [HTR1], 101066085 [HTR4])
- Histamine -> hrh1/hrh2a/hrh2b
- npffl/npvf -> npffr1l2 group (npffr1l2, npffr2a, npffr-2, 115253226 [NPFFR2])
- pmch -> mchr1a/mchr2b
- gnrh1 -> gnrhr4/101075605 [GNRHR]/101077044 [GNRHR]
- trh -> 101061148 [TRHR]/101063787 [TRHR]/115248362 [TRHR]
- gcgb/101070283 [GCG] -> glp2r
- ATP/UTP/ADP -> p2rx1 group (p2rx1, p2rx2, p2rx3b, p2rx3a, p2rx5, p2rx7, 101070550 [P2RX4])
- L-Glutamate -> gria1a group (gria1a, gria2b, gria4a, gria4b, grik1b, grik1a, grik2, grik3, grik4, grik5, grid1b, grid1a, grid2, grin1b, grin1a, grin2aa, grin2bb, grin2ba, grin2ca, grin2da, grin2db, grin3ba, 101078054 [GRIA1], 101064121 [GRIA3], 101075609 [GRIA3], 101071348 [GRIK2], 101075174 [GRIK2], 101065139 [GRIK5], 101068341 [GRIN2C])
- L-Aspartate -> gria1a group
- L-Cysteate -> gria1a group
- L-Homocysteic acid -> gria1a group
- apela -> aplnrb/aplnr2/aplnra
- agt -> agtr1b/agtr2
- apln -> aplnrb/aplnr2/aplnra
- 101080122 [NPY] -> npy8ar group (npy8ar, npy8br, npy2r, npy7r, npy4r, gpr83)
- npb/101064535 [NPB] -> npbwr2b
- lhb/cga -> lhcgr
- cga/101071898 [TSHB] -> tshr
- gpha2/115246478 [GPHA2]/101072209 [GPHB5] -> tshr
- Melatonin -> mtnr1al group (mtnr1al, mtnr1c, mtnr1aa, mtnr1bb)
- 1-Acyl-sn-glycerol 3-phosphate -> lpar1 group (lpar1, lpar2a, lpar3, 101078555 [LPAR2])
- ghrh -> ghrhrl
- pth2 -> pth1r/pth2ra/115250221 [PTH1R]
- Glycine -> glra2/glra3/glrbb
- beta-Alanine -> glra2/glra3/glrbb
- Taurine -> glra2/glra3/glrbb
- N-Arachidonyldopamine -> trpv1/101079749 [TRPV1]
- nmbb/grp -> nmbr/grpr/101071331 [GRPR]
- kng1 -> bdkrb2/bdkrb1
- Bombesin -> nmbr/grpr/101071331 [GRPR]
- pdyn/101072941 [POMC] -> oprd1b group (oprd1b, oprd1a, oprm1, oprl1)
- Morphine -> oprd1b group
- Endomorphin-1/Endomorphin-2 -> oprd1b group
- Prostaglandin E2 -> ptger1a/ptger2a/ptger3
- Sphingosine 1-phosphate/Sphinganine 1-phosphate -> s1pr1 group (s1pr1, s1pr2, s1pr4, s1pr5b)
- Leukotriene B4 -> ltb4r2b
- N-Oleoyldopamine -> trpv1/101079749 [TRPV1]
- Anandamide -> trpv1/101079749 [TRPV1]
- Porphyrin -> tspo
- Palmitoylethanolamide -> trpv1/101079749 [TRPV1]
- c5 -> c5ar1
- ccka/101063439 [CCK] -> 101073732 [CCKBR]
- sst1.1/sst5 -> sstr1b/sstr3a
- hcrt -> hcrtr2
- Prostaglandin F2alpha -> ptgfr
- Prostaglandin I2 -> ptgir
- Thromboxane A2 -> tbxa2r
- rln3b group (rln3b, rln3a, rln1, insl5a, insl5b, insl3) -> rxfp1/rxfp3
- L-Glutamate/L-Aspartate/L-Cysteate -> grm1a group (grm1a, grm1b, grm2a, grm2b, grm3, grm4, grm5b, grm5a, grm6b, grm6a, grm7, grm8a)
- gh1/smtla -> ghrb/ghra/crfa4
- Cortisol -> nr3c1
- Triiodothyronine/Thyroxine -> thrab/thrb/101065807 [THRA]
- edn1/edn3b -> ednraa/101079790 [EDNRA]
- gal -> galr1b/galr1a
- spx/115251003 [SPX] -> galr1b/galr1a
- tac1 -> tacr1a/tacr1b
- tac1 -> tacr2
- tac3a -> tacr3l/tacr3a
- Adenosine -> adora2aa group (adora2aa, adora2b, 101073338 [ADORA2A], 105418851 [ADORA3])
- ATP/UTP/ADP -> p2ry2.1 group (p2ry2.1, p2ry6, p2ry8, 105417487 [LPAR6], 101072298 [P2RY14])
- Leukotriene C4/Leukotriene D4/Leukotriene E4 -> cysltr1
- 4-Aminobutanoate -> gabbr1a group (gabbr1a, gabbr2, gpr156, 115250432 [GABBR])
- prl2/prl/101065978 [PRL] -> prlra
- Progesterone -> pgrmc1/pgrmc2
- Progesterone -> paqr9
- Progesterone -> pgrmc1/pgrmc2

Genes:
- 101062045: trypsin-2-like [K01312; EC 3.4.21.4]
- 101064442: trypsin-3-like isoform X2 [K01312; EC 3.4.21.4]
- 101064664: anionic trypsin-1-like [K01312; EC 3.4.21.4]
- 101066992: trypsin-2 [K01312; EC 3.4.21.4]
- 101067258: trypsin-3-like [K01312; EC 3.4.21.4]
- 101071041: trypsin-3-like isoform X1 [K01312; EC 3.4.21.4]
- 101071730: trypsin-3-like [K01312; EC 3.4.21.4]
- 105416692: trypsin-3-like [K01312; EC 3.4.21.4]
- 105416693: trypsin-3-like [K01312; EC 3.4.21.4]
- 105417669: anionic trypsin-like [K01312; EC 3.4.21.4]
- 105418898: trypsin-1-like [K01312; EC 3.4.21.4]
- 105419962: serine protease 48-like [K01312; EC 3.4.21.4]
- f2 (446073): prothrombin precursor [K01313; EC 3.4.21.5]
- plg (101071971): plasminogen isoform X1 [K01315; EC 3.4.21.7]
- 101067058: granzyme K-like [K01352; EC 3.4.21.78]
- 101077455: granzyme A [K01352; EC 3.4.21.78]
- 105416203: granzyme A-like isoform X1 [K01352; EC 3.4.21.78]
- 115247485: granzyme K-like isoform X1 [K01352; EC 3.4.21.78]
- kng1 (101067074): kininogen [K03898]
- f2r (101072420): coagulation factor II (thrombin) receptor [K03914]
- 101078307: coagulation factor II (thrombin) receptor [K03914]
- bdkrb2 (101075217): bradykinin receptor B2 [K03916]
- bdkrb1 (101075438): bradykinin receptor B2 [K03916]
- 101063400: complement C3-like isoform X1 [K03990]
- c3 (101066599): complement C3 [K03990]
- 101067488: complement C3-like isoform X3 [K03990]
- c5 (101065841): complement C5 isoform X1 [K03994]
- c5ar1 (105417034): C5a anaphylatoxin chemotactic receptor 1-like [K04010]
- chrm2a (101064044): muscarinic acetylcholine receptor M2 [K04130]
- 101067250: muscarinic acetylcholine receptor M2 [K04130]
- chrm3a (101062079): muscarinic acetylcholine receptor M3 [K04131]
- chrm3b (101063026): muscarinic acetylcholine receptor M3 [K04131]
- chrm4a (101068602): muscarinic acetylcholine receptor M4 [K04132]
- chrm4b (101072036): muscarinic acetylcholine receptor M4 [K04132]
- chrm5a (101062455): muscarinic acetylcholine receptor M5-like [K04133]
- adra1ab (101079659): adrenergic receptor alpha-1A [K04135]
- adra1d (101066071): adrenergic receptor alpha-1D [K04137]
- 101064972: adrenergic receptor alpha-2A [K04138]
- adra2a (115253333): adrenergic receptor alpha-2A [K04138]
- 101069434: adrenergic receptor alpha-2B [K04139]
- adra2b (101079400): adrenergic receptor alpha-2B [K04139]
- adra2db (101069073): adrenergic receptor alpha-2C [K04140]
- adra2c (101074073): adrenergic receptor alpha-2C [K04140]
- 101078477: adrenergic receptor alpha-2C [K04140]
- 101078692: adrenergic receptor alpha-2C [K04140]
- adrb1 (101068216): adrenergic receptor beta-1 [K04141]
- adrb3a (101063257): adrenergic receptor beta-3 [K04143]
- drd1b (101070302): D(1)-like dopamine receptor [K04144]
- 101065811: D(2) dopamine receptor A-like [K04145]
- drd2a (101074274): D(2)-like dopamine receptor isoform X1 [K04145]
- drd3 (101061574): dopamine receptor D3 [K04146]
- drd4a (101074860): dopamine receptor D4 [K04147]
- drd4b (101078250): dopamine receptor D4 [K04147]
- hrh1 (101068033): histamine receptor H1 [K04149]
- hrh2a (101061654): histamine receptor H2 [K04150]
- hrh2b (101078933): histamine receptor H2 [K04150]
- htr1aa (101063770): 5-hydroxytryptamine receptor 1 [K04153]
- htr1b (101065502): 5-hydroxytryptamine receptor 1 [K04153]
- htr1a-B (101072291): 5-hydroxytryptamine receptor 1 [K04153]
- htr1d (101076478): 5-hydroxytryptamine receptor 1 [K04153]
- 101078030: 5-hydroxytryptamine receptor 1 [K04153]
- htr1fa (105417427): 5-hydroxytryptamine receptor 1 [K04153]
- htr2b (101065375): 5-hydroxytryptamine receptor 2 [K04157]
- htr2cl1 (101072775): 5-hydroxytryptamine receptor 2 [K04157]
- 101066085: 5-hydroxytryptamine receptor 4 [K04160]
- htr4 (101068956): 5-hydroxytryptamine receptor 4 [K04160]
- htr5ab (101068532): 5-hydroxytryptamine receptor 5 [K04161]
- htr6 (101077768): 5-hydroxytryptamine receptor 6 [K04162]
- agtr1b (101065754): type-1 angiotensin II receptor isoform X1 [K04166]
- agtr2 (101068989): angiotensin II receptor type 2 [K04167]
- nmbr (101076433): neuromedin B receptor [K04168]
- grpr (101065445): gastrin-releasing peptide receptor [K04169]
- 101071331: gastrin-releasing peptide receptor [K04169]
- aplnrb (101063132): apelin receptor [K04174]
- aplnr2 (101063958): apelin receptor [K04174]
- aplnra (101064053): apelin receptor [K04174]
- 101073732: cholecystokinin B receptor [K04195]
- ednraa (100049646): endothelin receptor type A [K04197]
- 101079790: endothelin receptor type A [K04197]
- mc1r (100187712): melanocortin 1 receptor [K04199]
- mc2r (445998): melanocortin 2 receptor [K04200]
- mc4r (445900): melanocortin 4 receptor [K04202]
- mc5ra (445999): melanocortin 5 receptor [K04203]
- npy8ar (100125328): neuropeptide Y receptor type 1 [K04204]
- npy8br (100125329): neuropeptide Y receptor type 1 [K04204]
- npy2r (100125767): neuropeptide Y receptor type 2 [K04205]
- npy7r (100125768): neuropeptide Y receptor type 2 [K04205]
- npy4r (100125330): neuropeptide Y receptor type 4 [K04206]
- gpr83 (101063619): G protein-coupled receptor 83 [K04210]
- ntsr1 (101075884): neurotensin receptor 1 [K04211]
- oprd1b (101068751): delta-type opioid receptor [K04213]
- oprd1a (101079075): delta-type opioid receptor [K04213]
- oprm1 (101075730): mu-type opioid receptor [K04215]
- oprl1 (101062062): nociceptin receptor [K04216]
- sstr1b (101076805): somatostatin receptor 1 [K04217]
- sstr3a (101064468): somatostatin receptor type 5-like [K04219]
- tacr1a (101065701): tachykinin receptor 1 [K04222]
- tacr1b (101072387): tachykinin receptor 1 [K04222]
- tacr2 (101067936): tachykinin receptor 2 [K04223]
- tacr3l (101061610): tachykinin receptor 3 [K04224]
- tacr3a (101071059): tachykinin receptor 3 [K04224]
- 101066602: arginine vasopressin receptor 1A [K04226]
- avpr1aa (101070358): arginine vasopressin receptor 1A [K04226]
- galr1b (101078133): galanin receptor 1 [K04230]
- galr1a (101079285): galanin receptor 1 [K04230]
- f2rl1.2 (101064847): proteinase-activated receptor 2 [K04234]
- hcrtr2 (101071650): hypocretin (orexin) receptor 2 [K04239]
- npffr1l2 (100049628): neuropeptide FF receptor 1 [K04240]
- uts2r4 (101074514): urotensin 2 receptor [K04241]
- uts2r3 (101077222): urotensin 2 receptor [K04241]
- uts2r1 (101079338): urotensin 2 receptor [K04241]
- lhcgr (101078148): lutropin-choriogonadotropic hormone receptor [K04248]
- tshr (101078625): thyrotropin receptor [K04249]
- ptger1a (101076066): prostaglandin E receptor 1 [K04258]
- ptger2a (101075152): prostaglandin E receptor 2 [K04259]
- ptger3 (101062047): prostaglandin E receptor 3 [K04260]
- ptgfr (101078190): prostaglandin F receptor [K04262]
- ptgir (101070061): prostacyclin receptor [K04263]
- tbxa2r (101066965): thromboxane A2 receptor [K04264]
- adora2aa (101071006): adenosine receptor A2a [K04266]
- 101073338: adenosine receptor A2a [K04266]
- adora2b (101063228): adenosine receptor A2b [K04267]
- 105418851: adenosine receptor A3 [K04268]
- p2ry2.1 (101066978): P2Y purinoceptor 2 [K04269]
- p2ry6 (101067420): P2Y purinoceptor 6 [K04272]
- 105417487: lysophosphatidic acid receptor 6-like [K04273]
- 101066637: cannabinoid receptor 1 [K04277]
- cnr1 (101074068): cannabinoid receptor 1 [K04277]
- cnr2 (101068976): cannabinoid receptor 2 [K04278]
- 101066541: platelet-activating factor receptor [K04279]
- ptafr (101073202): platelet-activating factor receptor [K04279]
- gnrhr4 (101061116): gonadotropin-releasing hormone II receptor-like [K04280]
- 101075605: putative gonadotropin-releasing hormone II receptor [K04280]
- 101077044: gonadotropin-releasing hormone II receptor-like isoform X1 [K04280]
- 101061148: thyrotropin-releasing hormone receptor-like isoform X1 [K04282]
- 101063787: thyrotropin-releasing hormone receptor-like [K04282]
- 115248362: LOW QUALITY PROTEIN: thyrotropin-releasing hormone receptor-like [K04282]
- ghsra (101066697): growth hormone secretagogue receptor [K04284]
- mtnr1al (101061617): melatonin receptor type 1A [K04285]
- mtnr1c (101074725): melatonin receptor type 1A [K04285]
- mtnr1aa (101076063): melatonin receptor type 1A [K04285]
- mtnr1bb (101074288): melatonin receptor type 1B [K04286]
- s1pr1 (101066081): sphingosine 1-phosphate receptor 1 [K04288]
- lpar1 (101075588): lysophosphatidic acid receptor 1 [K04289]
- lpar2a (101061104): lysophosphatidic acid receptor 2 [K04291]
- 101078555: lysophosphatidic acid receptor 2 [K04291]
- s1pr2 (105416471): sphingosine 1-phosphate receptor 2 [K04292]
- s1pr4 (101080225): sphingosine 1-phosphate receptor 4 [K04293]
- lpar3 (101073172): lysophosphatidic acid receptor 3 [K04294]
- s1pr5b (101073240): sphingosine 1-phosphate receptor 5 [K04295]
- ltb4r2b (101068651): leukotriene B4 receptor 2 [K04297]
- 101072298: P2Y purinoceptor 14 [K04299]
- rxfp1 (101063295): relaxin family peptide receptor 1 [K04306]
- mchr1a (101061659): melanin-concentrating hormone receptor 1 [K04320]
- cysltr1 (101078251): cysteinyl leukotriene receptor 1 [K04322]
- calcr (100125765): calcitonin receptor [K04576]
- crhr1 (101068283): corticotropin releasing hormone receptor 1 [K04578]
- crhr2 (101061221): corticotropin releasing hormone receptor 2 [K04579]
- glp2r (101078290): glucagon-like peptide 2 receptor [K04582]
- ghrhrl (101079542): growth hormone releasing hormone receptor [K04584]
- pth1r (101071164): parathyroid hormone/parathyroid hormone-related peptide receptor [K04585]
- 115250221: parathyroid hormone/parathyroid hormone-related peptide receptor-like isoform X1 [K04585]
- pth2ra (101070786): parathyroid hormone receptor 2 [K04586]
- adcyap1r1a (100125675): pituitary adenylate cyclase-activating polypeptide type I receptor [K04587]
- adcyap1r1b (100125676): pituitary adenylate cyclase-activating polypeptide type I receptor [K04587]
- sctr (101062244): secretin receptor [K04588]
- grm1a (101065368): metabotropic glutamate receptor 1 isoform X1 [K04603]
- grm1b (101071408): metabotropic glutamate receptor 1b isoform X1 [K04603]
- grm5b (101064551): metabotropic glutamate receptor 5 [K04604]
- grm5a (101079916): metabotropic glutamate receptor 5 [K04604]
- grm2a (101065312): metabotropic glutamate receptor 2 [K04605]
- grm2b (101079845): metabotropic glutamate receptor 2 [K04605]
- grm3 (101065663): metabotropic glutamate receptor 3 [K04606]
- grm4 (101061936): metabotropic glutamate receptor 4 [K04607]
- grm6b (101062124): glutamate receptor, metabotropic 6b isoform X1 [K04608]
- grm6a (101062894): glutamate receptor, metabotropic 6a isoform X1 [K04608]
- grm7 (101073354): metabotropic glutamate receptor 7 isoform X1 [K04609]
- grm8a (101069547): metabotropic glutamate receptor 8 isoform X1 [K04610]
- gabbr1a (101061039): gamma-aminobutyric acid type B receptor [K04615]
- gabbr2 (101062325): gamma-aminobutyric acid type B receptor [K04615]
- 115250432: gamma-aminobutyric acid type B receptor [K04615]
- gpr156 (101067666): gamma-aminobutyric acid type B receptor-like [K04617]
- chrna1 (446014): acetylcholine receptor subunit alpha isoform X1 [K04803]
- chrna1 (446087): acetylcholine receptor subunit alpha [K04803]
- chrna2b (446020): neuronal acetylcholine receptor subunit alpha-2 isoform X1 [K04804]
- chrna3 (115246536): neuronal acetylcholine receptor subunit alpha-3 [K04805]
- 446021: neuronal acetylcholine receptor subunit alpha-3 [K04805]
- 446090: neuronal acetylcholine receptor subunit alpha-2 [K04806]
- 105419552: neuronal acetylcholine receptor subunit alpha-5-like isoform X1 [K04807]
- 446032: neuronal acetylcholine receptor subunit alpha-5 isoform X1 [K04807]
- chrna6 (446022): neuronal acetylcholine receptor subunit alpha-3 [K04808]
- 446023: neuronal acetylcholine receptor subunit alpha-3 isoform X1 [K04808]
- 446017: neuronal acetylcholine receptor subunit alpha-7 [K04809]
- chrna11 (446018): cholinergic receptor, nicotinic, alpha 11 [K04809]
- 446024: neuronal acetylcholine receptor subunit alpha-7 isoform X1 [K04809]
- 446089: neuronal acetylcholine receptor subunit alpha-7 isoform X1 [K04809]
- 446091: neuronal acetylcholine receptor subunit alpha-7 [K04809]
- 446027: neuronal acetylcholine receptor subunit alpha-9-II [K04810]
- chrna9a (446092): neuronal acetylcholine receptor subunit alpha-9-I [K04810]
- 446028: neuronal acetylcholine receptor subunit alpha-9 isoform X1 [K04811]
- chrna10a (446029): neuronal acetylcholine receptor subunit alpha-10a [K04811]
- chrnb1l (115246532): cholinergic receptor, nicotinic, beta 1 (muscle) like [K04812]
- 446025: LOW QUALITY PROTEIN: acetylcholine receptor subunit beta [K04812]
- chrnb1 (446026): acetylcholine receptor subunit beta [K04812]
- 446030: neuronal acetylcholine receptor subunit beta-2 isoform X1 [K04813]
- chrnb2 (446088): neuronal acetylcholine receptor subunit beta-2 [K04813]
- 446093: neuronal acetylcholine receptor subunit beta-2 isoform X1 [K04813]
- chrnb3a (446015): neuronal acetylcholine receptor subunit non-alpha-3 [K04814]
- 446016: neuronal acetylcholine receptor subunit non-alpha-2 [K04814]
- 115246419: neuronal acetylcholine receptor subunit beta-4-like [K04815]
- chrnb4 (115246535): neuronal acetylcholine receptor subunit beta-4 [K04815]
- 446019: neuronal acetylcholine receptor subunit beta-4 [K04815]
- chrnd (101071737): acetylcholine receptor subunit delta [K04816]
- chrne (446012): acetylcholine receptor subunit epsilon isoform X1 [K04817]
- chrng (446013): acetylcholine receptor subunit gamma [K04818]
- mchr2b (101074951): melanin-concentrating hormone receptor 2 [K05054]
- lepr (100174783): leptin receptor precursor [K05062]
- ghrb (101070051): growth hormone receptor [K05080]
- ghra (101072280): growth hormone receptor [K05080]
- crfa4 (101079667): growth hormone receptor [K05080]
- prlra (101075300): prolactin receptor [K05081]
- gabra6b (101061737): gamma-aminobutyric acid receptor subunit alpha-6 isoform X1 [K05175]
- gabra1 (101061965): gamma-aminobutyric acid receptor subunit alpha-1 [K05175]
- 101062911: gamma-aminobutyric acid receptor subunit alpha-5-like isoform X1 [K05175]
- gabra5 (101063604): gamma-aminobutyric acid receptor subunit alpha-5 [K05175]
- gabra4 (101068622): gamma-aminobutyric acid receptor subunit alpha-4 isoform X1 [K05175]
- gabra6a (101069302): gamma-aminobutyric acid receptor subunit alpha-6a [K05175]
- gabra2b (101076891): gamma-aminobutyric acid receptor subunit alpha-2 [K05175]
- gabra3 (115252749): gamma-aminobutyric acid receptor subunit alpha-2 isoform X1 [K05175]
- gabrb2b (101061510): gamma-aminobutyric acid receptor subunit beta-2 [K05181]
- gabrb3 (101068496): gamma-aminobutyric acid receptor subunit beta-3 isoform X1 [K05181]
- gabrb2a (101069074): gamma-aminobutyric acid receptor subunit beta-2a isoform X1 [K05181]
- 101073140: gamma-aminobutyric acid receptor subunit beta-3-like isoform X1 [K05181]
- gabrd (101066251): gamma-aminobutyric acid receptor subunit delta isoform X1 [K05184]
- 101062692: gamma-aminobutyric acid receptor subunit gamma-3-like isoform X1 [K05186]
- gabrg3 (101063825): gamma-aminobutyric acid receptor subunit gamma-3 isoform X1 [K05186]
- gabrg2 (101076746): gamma-aminobutyric acid receptor subunit gamma-2 isoform X1 [K05186]
- gabrzb (101064234): gamma-aminobutyric acid receptor subunit pi isoform X1 [K05189]
- gabrp (101072048): gamma-aminobutyric acid receptor subunit pi [K05189]
- 101063211: gamma-aminobutyric acid receptor subunit rho-3 isoform X1 [K05190]
- gabrr2a (101068952): gamma-aminobutyric acid receptor subunit rho-2a isoform X1 [K05190]
- gabrr3a (101072487): gamma-aminobutyric acid receptor subunit rho-3a isoform X1 [K05190]
- 101075576: gamma-aminobutyric acid receptor subunit rho-1 [K05190]
- gabrb4 (101077120): gamma-aminobutyric acid receptor subunit beta-4 isoform X1 [K05192]
- 115248165: gamma-aminobutyric acid receptor subunit beta-4-like [K05192]
- glra2 (101073119): glycine receptor subunit alpha-2 isoform X1 [K05194]
- glra3 (101072410): glycine receptor subunit alpha-3 [K05195]
- glrbb (101062853): glycine receptor, beta b [K05196]
- gria1a (101066050): glutamate receptor 1a isoform X1 [K05197]
- 101078054: glutamate receptor 1-like isoform X1 [K05197]
- gria2b (101066366): glutamate receptor 2b isoform X1 [K05198]
- 101064121: glutamate receptor 3 isoform X2 [K05199]
- 101075609: glutamate receptor 3 isoform X1 [K05199]
- gria4a (101072880): glutamate receptor 4a isoform X1 [K05200]
- gria4b (101078102): glutamate receptor 4 isoform X1 [K05200]
- grik1b (101073376): glutamate receptor ionotropic, kainate 1 isoform X1 [K05201]
- grik1a (101079464): LOW QUALITY PROTEIN: glutamate receptor ionotropic, kainate 1 [K05201]
- 101071348: LOW QUALITY PROTEIN: glutamate receptor ionotropic, kainate 2 [K05202]
- 101075174: glutamate receptor ionotropic, kainate 2-like isoform X1 [K05202]
- grik2 (115250310): glutamate receptor ionotropic, kainate 2 isoform X1 [K05202]
- grik3 (101072389): glutamate receptor ionotropic, kainate 3 isoform X1 [K05203]
- grik4 (101078389): glutamate receptor ionotropic, kainate 4 [K05204]
- grik5 (101062243): glutamate receptor ionotropic, kainate 5 isoform X1 [K05205]
- 101065139: glutamate receptor ionotropic, kainate 5-like [K05205]
- grid1b (101061995): glutamate receptor ionotropic, delta-1 isoform X1 [K05206]
- grid1a (101064905): glutamate receptor ionotropic, delta-1 isoform X1 [K05206]
- grid2 (101061750): glutamate receptor ionotropic, delta-2 isoform X1 [K05207]
- grin1b (101064941): glutamate receptor ionotropic, NMDA 1b isoform X1 [K05208]
- grin1a (101074532): glutamate receptor ionotropic, NMDA 1 isoform X1 [K05208]
- grin2aa (101061712): glutamate receptor ionotropic, NMDA 2A [K05209]
- grin2bb (101075714): glutamate receptor, ionotropic, N-methyl D-aspartate 2B, b isoform X1 [K05210]
- grin2ba (101078007): glutamate receptor, ionotropic, N-methyl D-aspartate 2B, a [K05210]
- 101068341: glutamate receptor ionotropic, NMDA 2C-like isoform X1 [K05211]
- grin2ca (101074781): glutamate receptor, ionotropic, N-methyl D-aspartate 2Ca [K05211]
- grin2da (101075685): uncharacterized protein grin2da [K05212]
- grin2db (101079593): glutamate receptor ionotropic, NMDA 2D isoform X1 [K05212]
- grin3ba (101070113): glutamate receptor ionotropic, NMDA 3B [K05214]
- p2rx1 (101077982): P2X purinoceptor 1 isoform X1 [K05215]
- p2rx2 (101079700): P2X purinoceptor 2 [K05216]
- p2rx3b (101065458): P2X purinoceptor 3 [K05217]
- p2rx3a (101065910): P2X purinoceptor 3a [K05217]
- 101070550: P2X purinoceptor 4 [K05218]
- p2rx5 (101068098): P2X purinoceptor 5 isoform X1 [K05219]
- p2rx7 (101079170): P2X purinoceptor 7 isoform X1 [K05220]
- trpv1 (101067641): transient receptor potential cation channel subfamily V member 1 isoform X1 [K05222]
- 101079749: transient receptor potential cation channel subfamily V member 1-like [K05222]
- nmbb (115252012): neuromedin B [K05223]
- grp (105416534): gastrin-releasing peptide [K05224]
- apln (115252335): apelin [K05225]
- 101063439: cholecystokinin-like isoform X2 [K05226]
- ccka (101077703): cholecystokinin-like [K05226]
- edn3b (115249042): endothelin-3 [K05227]
- 101072941: pro-opiomelanocortin-like [K05228]
- pmch (115246630): pro-melanin-concentrating hormone [K05229]
- 101080122: peptide YY-like [K05232]
- sst1.1 (101062625): somatostatin [K05237]
- sst5 (115250806): somatostatin [K05237]
- tac1 (101068702): tachykinin 1 [K05239]
- tac3a (105419978): tachykinin 3 [K05240]
- avp (101073405): arginine vasopressin [K05242]
- 101073859: oxytocin-neurophysin 1 [K05243]
- gal (101065781): galanin [K05244]
- hcrt (105416488): hypocretin (orexin) neuropeptide [K05246]
- npffl (100049627): neuropeptide FF-amide peptide [K05247]
- uts2a (777994): urotensin 2 [K05248]
- nmu (446044): neuromedin U [K05249]
- 101071898: gonadotropin subunit beta-1 [K05251]
- gnrh1 (101077516): progonadoliberin-1 isoform X1 [K05252]
- trh (101065121): thyrotropin-releasing hormone [K05253]
- crhb (101065073): corticotropin-releasing hormone [K05256]
- ucn3l (105417763): urocortin-3 [K05257]
- 101070283: glucagon [K05259]
- gcgb (101070959): glucagon [K05259]
- ghrh (101063685): growth hormone-releasing hormone [K05260]
- vip (100134848): vasoactive intestinal peptide [K05264]
- 101064466: motilin receptor [K05266]
- mlnr (101071961): motilin receptor [K05266]
- 101064535: neuropeptide B-like [K05267]
- npb (101072640): neuropeptide B [K05267]
- prlh2 (105419769): prolactin-releasing peptide [K05269]
- gh1 (101061166): somatotropin isoform X1 [K05438]
- smtla (101070289): somatolactin-like isoform X2 [K05438]
- prl2 (101062490): prolactin [K05439]
- 101065978: prolactin [K05439]
- prl (778002): prolactin [K05439]
- 101065807: LOW QUALITY PROTEIN: thyroid hormone receptor alpha [K05547]
- thrab (101071184): thyroid hormone receptor alpha-B [K05547]
- tspo (101077964): translocator protein [K05770]
- nr3c1 (101062852): glucocorticoid receptor [K05771]
- nr3c1 (101071679): glucocorticoid receptor-like isoform X1 [K05771]
- 101064220: dopamine receptor D5 [K05840]
- drd5a (101078262): dopamine receptor D5 [K05840]
- iapp (101071478): islet amyloid polypeptide [K08039]
- thrb (101077720): thyroid hormone receptor beta isoform X1 [K08362]
- kiss1ra (101072505): KISS1 receptor [K08374]
- npffr2a (100049629): neuropeptide FF receptor 2 [K08375]
- npffr-2 (100049630): neuropeptide FF receptor 2 [K08375]
- 115253226: neuropeptide FF receptor 2 [K08375]
- npbwr2b (101079484): neuropeptides B/W receptor 2 [K08377]
- p2ry8 (101066635): P2Y purinoceptor 8 [K08386]
- rxfp3 (446066): relaxin-3 receptor 1 [K08397]
- lhb (101078229): lutropin subunit beta [K08521]
- cga (101075135): glycoprotein hormones alpha chain [K08522]
- agt (101068970): angiotensinogen [K09821]
- calca (101066503): calcitonin-1 isoform X1 [K12332]
- adma (445916): adrenomedullin [K12333]
- admb (445919): adrenomedullin [K12333]
- adm5 (445920): adrenomedullin [K12333]
- pdyn (101065191): proenkephalin B (prodynorphin) [K15840]
- edn1 (101069760): endothelin-1 [K16366]
- pgrmc1 (101066051): membrane-associated progesterone receptor component 1 [K17278]
- pgrmc2 (101080184): membrane-associated progesterone receptor component 2 [K17278]
- rln3b (100049622): relaxin 3 [K22000]
- rln3a (100049623): relaxin 3 [K22000]
- rln1 (100049624): relaxin 3 [K22000]
- insl5a (100144314): insulin-like 5 [K22001]
- insl5b (100144315): insulin-like 5 [K22001]
- insl3 (105418146): insulin-like 5 [K22001]
- ucn1 (101071454): urocortin [K23142]
- pth2 (105417865): tuberoinfundibular peptide of 39 residues [K23143]
- adm2a (445918): adrenomedullin-3 precursor [K25343]
- apela (105417704): apelin receptor early endogenous ligand [K25355]
- lypd6 (101078764): Ly-6/uPAR domain-containing protein 6 [K25367]
- gpha2 (101072430): glycoprotein hormone alpha-2 [K25483]
- 115246478: glycoprotein hormone alpha-2 [K25483]
- 101072209: glycoprotein hormone beta-5-like [K25484]
- nms (105417739): neuromedin S [K25690]
- npvf (100049626): pro-FMRFamide-related neuropeptide VF [K25692]
- spx (101075425): spexin [K25694]
- 115251003: spexin [K25694]
- paqr9 (101079513): membrane progestin receptor epsilon [K26170]

The pathway described above: Neuroactive ligand-receptor interaction - Takifugu rubripes (torafugu)
KEGG pathway tru04080
Class: Environmental Information Processing > Signaling molecules and interaction
